One subsystem of AGORA2 Bacteroides fragilis ERR1203962, a genome-scale metabolic model of Bacteroides fragilis ERR1203962, version 2.01: 110 reactions and 14 genes.

reaction | equation | compartment | EC | gene rule | PMID
10-methyl-trans-undec-2-enoyl-ACPNAD+ oxidoreductase (A-specific) | 10-methyl-trans-undec-2-enoyl-ACP + H+ + NADH → 10-methyl-undecanoyl-ACP + NAD+ | cytosol | 1.3.1.9 | ERR1203962.contigs.RAST.CDS.2635 | -
10-methyl-undecanoyl-ACPmalonyl-[acyl-carrier-protein] C-acyltransferase (decarboxylating) | 10-methyl-undecanoyl-ACP + H+ + Malonyl-[acyl-carrier protein] → 12-methyl-3-oxo-tridecanoyl-ACP + acyl carrier protein + CO2 | cytosol | 2.3.1.41 | ERR1203962.contigs.RAST.CDS.4351 and (ERR1203962.contigs.RAST.CDS.2473 or ERR1203962.contigs.RAST.CDS.819 or ERR1203962.contigs.RAST.CDS.817 or ERR1203962.contigs.RAST.CDS.2050) | -
12-methyl-3-oxo-tridecanoyl-ACPNADP+ oxidoreductase | 12-methyl-3-oxo-tridecanoyl-ACP + H+ + NADPH ⇌ 12-methyl-3-hydroxy-tridecanoyl-ACP + NADP+ | cytosol | 1.1.1.100 | ERR1203962.contigs.RAST.CDS.255 or ERR1203962.contigs.RAST.CDS.818 or ERR1203962.contigs.RAST.CDS.3742 | -
Fatty-acyl-ACP synthase (n-C14:0ACP), reversed | acyl carrier protein + CO2 + H2O + Myristoyl-ACP (n-C14:0ACP) + 2 NADP+ → Dodecanoyl-ACP (n-C12:0ACP) + 3 H+ + Malonyl-[acyl-carrier protein] + 2 NADPH | cytosol | - | - | -
3-oxoacyl-[acyl-carrier-protein] synthase (n-C14:0) | Dodecanoyl-ACP (n-C12:0ACP) + H+ + Malonyl-[acyl-carrier protein] → 3-Oxotetradecanoyl-[acyl-carrier protein] + acyl carrier protein + CO2 | cytosol | 2.3.1.41 | (ERR1203962.contigs.RAST.CDS.2050 or ERR1203962.contigs.RAST.CDS.817 or ERR1203962.contigs.RAST.CDS.819 or ERR1203962.contigs.RAST.CDS.2473) and ERR1203962.contigs.RAST.CDS.4351 | -
3-oxoacyl-[acyl-carrier-protein] reductase (n-C14:0) | 3-Oxotetradecanoyl-[acyl-carrier protein] + H+ + NADPH ⇌ (R)-3-Hydroxytetradecanoyl-[acyl-carrier protein] + NADP+ | cytosol | 1.1.1.100 | ERR1203962.contigs.RAST.CDS.3742 or ERR1203962.contigs.RAST.CDS.818 or ERR1203962.contigs.RAST.CDS.255 | -
3-hydroxyacyl-[acyl-carrier-protein] dehydratase (n-C14:0) | (R)-3-Hydroxytetradecanoyl-[acyl-carrier protein] → H2O + trans-Tetradec-2-enoyl-[acyl-carrier protein] | cytosol | 4.2.1.59 | - | -
enoyl-[acyl-carrier-protein] reductase (NADH) (n-C14:0) | H+ + NADH + trans-Tetradec-2-enoyl-[acyl-carrier protein] → Myristoyl-ACP (n-C14:0ACP) + NAD+ | cytosol | 1.3.1.9 | ERR1203962.contigs.RAST.CDS.2635 | -
3-oxoacyl-[acyl-carrier-protein] synthase (n-C16:0) | H+ + Malonyl-[acyl-carrier protein] + Myristoyl-ACP (n-C14:0ACP) → 3-Oxohexadecanoyl-[acyl-carrier protein] + acyl carrier protein + CO2 | cytosol | 2.3.1.41 | (ERR1203962.contigs.RAST.CDS.2050 or ERR1203962.contigs.RAST.CDS.817 or ERR1203962.contigs.RAST.CDS.2473 or ERR1203962.contigs.RAST.CDS.819) and ERR1203962.contigs.RAST.CDS.4351 | -
3-oxoacyl-[acyl-carrier-protein] reductase (n-C16:0) | 3-Oxohexadecanoyl-[acyl-carrier protein] + H+ + NADPH ⇌ R-3-hydroxypalmitoyl-[acyl-carrier protein] + NADP+ | cytosol | 1.1.1.100 | ERR1203962.contigs.RAST.CDS.818 or ERR1203962.contigs.RAST.CDS.3742 or ERR1203962.contigs.RAST.CDS.255 | -
3-hydroxyacyl-[acyl-carrier-protein] dehydratase (n-C16:0) | R-3-hydroxypalmitoyl-[acyl-carrier protein] → H2O + trans-Hexadec-2-enoyl-[acyl-carrier protein] | cytosol | 4.2.1.59 | - | -
enoyl-[acyl-carrier-protein] reductase (NADH) (n-C16:0) | H+ + NADH + trans-Hexadec-2-enoyl-[acyl-carrier protein] → NAD+ + Palmitoyl-ACP (n-C16:0ACP) | cytosol | 1.3.1.9 | ERR1203962.contigs.RAST.CDS.2635 | -
3-oxoacyl-[acyl-carrier-protein] synthase (n-C18:0) | H+ + Malonyl-[acyl-carrier protein] + Palmitoyl-ACP (n-C16:0ACP) → 3-Oxooctadecanoyl-[acyl-carrier protein] + acyl carrier protein + CO2 | cytosol | 2.3.1.41 | ERR1203962.contigs.RAST.CDS.4351 and (ERR1203962.contigs.RAST.CDS.2050 or ERR1203962.contigs.RAST.CDS.819 or ERR1203962.contigs.RAST.CDS.2473 or ERR1203962.contigs.RAST.CDS.817) | -
3-oxoacyl-[acyl-carrier-protein] reductase (n-C18:0) | 3-Oxooctadecanoyl-[acyl-carrier protein] + H+ + NADPH ⇌ (R)-3-Hydroxyoctadecanoyl-[acyl-carrier protein] + NADP+ | cytosol | 1.1.1.100 | ERR1203962.contigs.RAST.CDS.3742 or ERR1203962.contigs.RAST.CDS.818 or ERR1203962.contigs.RAST.CDS.255 | -
3-hydroxyacyl-[acyl-carrier-protein] dehydratase (n-C18:0) | (R)-3-Hydroxyoctadecanoyl-[acyl-carrier protein] → H2O + trans-octadec-2-enoyl-[acyl-carrier protein] | cytosol | 4.2.1.59 | - | -
enoyl-[acyl-carrier-protein] reductase (NADH) (n-C18:0) | H+ + NADH + trans-octadec-2-enoyl-[acyl-carrier protein] → NAD+ + Octadecanoyl-ACP (n-C18:0ACP) | cytosol | 1.3.1.9 | ERR1203962.contigs.RAST.CDS.2635 | -
3-oxoacyl-[acyl-carrier-protein] synthase (n-C10:0) | H+ + Malonyl-[acyl-carrier protein] + Octanoyl-ACP (n-C8:0ACP) → 3-Oxodecanoyl-[acyl-carrier protein] + acyl carrier protein + CO2 | cytosol | 2.3.1.41 | ERR1203962.contigs.RAST.CDS.4351 and (ERR1203962.contigs.RAST.CDS.817 or ERR1203962.contigs.RAST.CDS.2473 or ERR1203962.contigs.RAST.CDS.819 or ERR1203962.contigs.RAST.CDS.2050) | -
3-oxoacyl-[acyl-carrier-protein] reductase (n-C10:0) | 3-Oxodecanoyl-[acyl-carrier protein] + H+ + NADPH ⇌ (R)-3-Hydroxydecanoyl-[acyl-carrier protein] + NADP+ | cytosol | 1.1.1.100 | ERR1203962.contigs.RAST.CDS.818 or ERR1203962.contigs.RAST.CDS.3742 or ERR1203962.contigs.RAST.CDS.255 | -
3-hydroxyacyl-[acyl-carrier-protein] dehydratase (n-C10:0) | (R)-3-Hydroxydecanoyl-[acyl-carrier protein] → H2O + trans-Dec-2-enoyl-[acyl-carrier protein] | cytosol | 4.2.1.59 | - | -
enoyl-[acyl-carrier-protein] reductase (NADH) (n-C10:0) | H+ + NADH + trans-Dec-2-enoyl-[acyl-carrier protein] → Decanoyl-ACP (n-C10:0ACP) + NAD+ | cytosol | 1.3.1.9 | ERR1203962.contigs.RAST.CDS.2635 | -
3-oxoacyl-[acyl-carrier-protein] synthase (n-C12:0) | Decanoyl-ACP (n-C10:0ACP) + H+ + Malonyl-[acyl-carrier protein] → 3-Oxododecanoyl-[acyl-carrier protein] + acyl carrier protein + CO2 | cytosol | 2.3.1.41 | (ERR1203962.contigs.RAST.CDS.2050 or ERR1203962.contigs.RAST.CDS.817 or ERR1203962.contigs.RAST.CDS.819 or ERR1203962.contigs.RAST.CDS.2473) and ERR1203962.contigs.RAST.CDS.4351 | -
3-oxoacyl-[acyl-carrier-protein] reductase (n-C12:0) | 3-Oxododecanoyl-[acyl-carrier protein] + H+ + NADPH ⇌ (R)-3-Hydroxydodecanoyl-[acyl-carrier protein] + NADP+ | cytosol | 1.1.1.100 | ERR1203962.contigs.RAST.CDS.3742 or ERR1203962.contigs.RAST.CDS.818 or ERR1203962.contigs.RAST.CDS.255 | -
3-hydroxyacyl-[acyl-carrier-protein] dehydratase (n-C12:0) | (R)-3-Hydroxydodecanoyl-[acyl-carrier protein] → H2O + trans-Dodec-2-enoyl-[acyl-carrier protein] | cytosol | 4.2.1.59 | - | -
enoyl-[acyl-carrier-protein] reductase (NADH) (n-C12:0) | H+ + NADH + trans-Dodec-2-enoyl-[acyl-carrier protein] → Dodecanoyl-ACP (n-C12:0ACP) + NAD+ | cytosol | 1.3.1.9 | ERR1203962.contigs.RAST.CDS.2635 | -
10-methyl-dodecanoyl-ACPmalonyl-[acyl-carrier-protein] C-acyltransferase (decarboxylating) | 10-methyl-dodecanoyl-ACP + H+ + Malonyl-[acyl-carrier protein] → 12-methyl-3-oxo-tetra-decanoyl-ACP + acyl carrier protein + CO2 | cytosol | 2.3.1.41 | ERR1203962.contigs.RAST.CDS.4351 and (ERR1203962.contigs.RAST.CDS.817 or ERR1203962.contigs.RAST.CDS.819 or ERR1203962.contigs.RAST.CDS.2473 or ERR1203962.contigs.RAST.CDS.2050) | -
12-methyl-3-oxo-tetra-decanoyl-ACPNADP+ oxidoreductase | 12-methyl-3-oxo-tetra-decanoyl-ACP + H+ + NADPH ⇌ 12-methyl-3-hydroxy-tetra-decanoyl-ACP + NADP+ | cytosol | 1.1.1.100 | ERR1203962.contigs.RAST.CDS.818 or ERR1203962.contigs.RAST.CDS.3742 or ERR1203962.contigs.RAST.CDS.255 | -
12-methyl-3-hydroxy-tetra-decanoyl-ACP hydro-lyase | 12-methyl-3-hydroxy-tetra-decanoyl-ACP → 12-methyl-trans-tetra-dec-2-enoyl-ACP + H2O | cytosol | 4.2.1.59 | - | -
12-methyl-trans-tetra-dec-2-enoyl-ACPNAD+ oxidoreductase (A-specific) | 12-methyl-trans-tetra-dec-2-enoyl-ACP + H+ + NADH → 12-methyl-tetra-decanoyl-ACP + NAD+ | cytosol | 1.3.1.9 | ERR1203962.contigs.RAST.CDS.2635 | -
12-methyl-tetra-decanoyl-ACPmalonyl-[acyl-carrier-protein] C-acyltransferase (decarboxylating) | 12-methyl-tetra-decanoyl-ACP + H+ + Malonyl-[acyl-carrier protein] → 14-methyl-3-oxo-hexa-decanoyl-ACP + acyl carrier protein + CO2 | cytosol | 2.3.1.41 | (ERR1203962.contigs.RAST.CDS.817 or ERR1203962.contigs.RAST.CDS.2473 or ERR1203962.contigs.RAST.CDS.819 or ERR1203962.contigs.RAST.CDS.2050) and ERR1203962.contigs.RAST.CDS.4351 | -
14-methyl-3-oxo-hexa-decanoyl-ACPNADP+ oxidoreductase | 14-methyl-3-oxo-hexa-decanoyl-ACP + H+ + NADPH ⇌ 14-methyl-3-hydroxy-hexa-decanoyl-ACP + NADP+ | cytosol | 1.1.1.100 | ERR1203962.contigs.RAST.CDS.255 or ERR1203962.contigs.RAST.CDS.3742 or ERR1203962.contigs.RAST.CDS.818 | -
14-methyl-3-hydroxy-hexa-decanoyl-ACP hydro-lyase | 14-methyl-3-hydroxy-hexa-decanoyl-ACP → 14-methyl-trans-hexa-dec-2-enoyl-ACP + H2O | cytosol | 4.2.1.59 | - | -
14-methyl-trans-hexa-dec-2-enoyl-ACPNAD+ oxidoreductase (A-specific) | 14-methyl-trans-hexa-dec-2-enoyl-ACP + H+ + NADH → 14-methyl-hexa-decanoyl-ACP + NAD+ | cytosol | 1.3.1.9 | ERR1203962.contigs.RAST.CDS.2635 | -
11-methyl-dodecanoyl-ACPmalonyl-[acyl-carrier-protein] C-acyltransferase (decarboxylating) | 11-methyl-dodecanoyl-ACP + H+ + Malonyl-[acyl-carrier protein] → 13-methyl-3-oxo-tetra-decanoyl-ACP + acyl carrier protein + CO2 | cytosol | 2.3.1.41 | ERR1203962.contigs.RAST.CDS.4351 and (ERR1203962.contigs.RAST.CDS.2050 or ERR1203962.contigs.RAST.CDS.817 or ERR1203962.contigs.RAST.CDS.819 or ERR1203962.contigs.RAST.CDS.2473) | -
13-methyl-3-oxo-tetra-decanoyl-ACPNADP+ oxidoreductase | 13-methyl-3-oxo-tetra-decanoyl-ACP + H+ + NADPH ⇌ 13-methyl-3-hydroxy-tetra-decanoyl-ACP + NADP+ | cytosol | 1.1.1.100 | ERR1203962.contigs.RAST.CDS.255 or ERR1203962.contigs.RAST.CDS.818 or ERR1203962.contigs.RAST.CDS.3742 | -
13-methyl-3-hydroxy-tetra-decanoyl-ACP hydro-lyase | 13-methyl-3-hydroxy-tetra-decanoyl-ACP → 13-methyl-trans-tetra-dec-2-enoyl-ACP + H2O | cytosol | 4.2.1.59 | - | -
13-methyl-trans-tetra-dec-2-enoyl-ACPNAD+ oxidoreductase (A-specific) | 13-methyl-trans-tetra-dec-2-enoyl-ACP + H+ + NADH → 13-methyl-tetra-decanoyl-ACP + NAD+ | cytosol | 1.3.1.9 | ERR1203962.contigs.RAST.CDS.2635 | -
13-methyl-tetra-decanoyl-ACPmalonyl-[acyl-carrier-protein] C-acyltransferase (decarboxylating) | 13-methyl-tetra-decanoyl-ACP + H+ + Malonyl-[acyl-carrier protein] → 15-methyl-3-oxo-hexa-decanoyl-ACP + acyl carrier protein + CO2 | cytosol | 2.3.1.41 | ERR1203962.contigs.RAST.CDS.4351 and (ERR1203962.contigs.RAST.CDS.819 or ERR1203962.contigs.RAST.CDS.2473 or ERR1203962.contigs.RAST.CDS.817 or ERR1203962.contigs.RAST.CDS.2050) | -
15-methyl-3-oxo-hexa-decanoyl-ACPNADP+ oxidoreductase | 15-methyl-3-oxo-hexa-decanoyl-ACP + H+ + NADPH ⇌ 15-methyl-3-hydroxy-hexa-decanoyl-ACP + NADP+ | cytosol | 1.1.1.100 | ERR1203962.contigs.RAST.CDS.818 or ERR1203962.contigs.RAST.CDS.3742 or ERR1203962.contigs.RAST.CDS.255 | -
15-methyl-3-hydroxy-hexa-decanoyl-ACP hydro-lyase | 15-methyl-3-hydroxy-hexa-decanoyl-ACP → 15-methyl-trans-hexa-dec-2-enoyl-ACP + H2O | cytosol | 4.2.1.59 | - | -
15-methyl-trans-hexa-dec-2-enoyl-ACPNAD+ oxidoreductase (A-specific) | 15-methyl-trans-hexa-dec-2-enoyl-ACP + H+ + NADH → 15-methyl-hexa-decanoyl-ACP + NAD+ | cytosol | 1.3.1.9 | ERR1203962.contigs.RAST.CDS.2635 | -
12-methyl-tridecanoyl-ACPmalonyl-[acyl-carrier-protein] C-acyltransferase (decarboxylating) | 12-methyl-tridecanoyl-ACP + H+ + Malonyl-[acyl-carrier protein] → 14-methyl-3-oxo-pentadecanoyl-ACP + acyl carrier protein + CO2 | cytosol | 2.3.1.41 | (ERR1203962.contigs.RAST.CDS.2050 or ERR1203962.contigs.RAST.CDS.817 or ERR1203962.contigs.RAST.CDS.2473 or ERR1203962.contigs.RAST.CDS.819) and ERR1203962.contigs.RAST.CDS.4351 | -
14-methyl-3-oxo-pentadecanoyl-ACPNADP+ oxidoreductase | 14-methyl-3-oxo-pentadecanoyl-ACP + H+ + NADPH ⇌ 14-methyl-3-hydroxy-pentadecanoyl-ACP + NADP+ | cytosol | 1.1.1.100 | ERR1203962.contigs.RAST.CDS.3742 or ERR1203962.contigs.RAST.CDS.818 or ERR1203962.contigs.RAST.CDS.255 | -
2-methylpropionyl-ACPmalonyl-[acyl-carrier-protein] C-acyltransferase (decarboxylating) | 2-methylpropionyl-ACP,isobutyryl-ACP + H+ + Malonyl-[acyl-carrier protein] → 4-methyl-3-oxo-pentanoyl-ACP + acyl carrier protein + CO2 | cytosol | 2.3.1.41 | (ERR1203962.contigs.RAST.CDS.819 or ERR1203962.contigs.RAST.CDS.2473 or ERR1203962.contigs.RAST.CDS.817 or ERR1203962.contigs.RAST.CDS.2050) and ERR1203962.contigs.RAST.CDS.4351 | -
4-methyl-3-oxo-pentanoyl-ACPNADP+ oxidoreductase | 4-methyl-3-oxo-pentanoyl-ACP + H+ + NADPH ⇌ 4-methyl-3-hydroxy-pentanoyl-ACP + NADP+ | cytosol | 1.1.1.100 | ERR1203962.contigs.RAST.CDS.255 or ERR1203962.contigs.RAST.CDS.3742 or ERR1203962.contigs.RAST.CDS.818 | -
3-methylbutanoyl-ACPmalonyl-[acyl-carrier-protein] C-acyltransferase (decarboxylating) | 3-methylbutanoyl-ACP,isovaleryl-ACP + H+ + Malonyl-[acyl-carrier protein] → 5-methyl-3-oxo-hexanoyl-ACP + acyl carrier protein + CO2 | cytosol | 2.3.1.41 | ERR1203962.contigs.RAST.CDS.4351 and (ERR1203962.contigs.RAST.CDS.2473 or ERR1203962.contigs.RAST.CDS.819 or ERR1203962.contigs.RAST.CDS.817 or ERR1203962.contigs.RAST.CDS.2050) | -
5-methyl-3-oxo-hexanoyl-ACPNADP+ oxidoreductase | 5-methyl-3-oxo-hexanoyl-ACP + H+ + NADPH ⇌ 5-methyl-3-hydroxy-hexanoyl-ACP + NADP+ | cytosol | 1.1.1.100 | ERR1203962.contigs.RAST.CDS.818 or ERR1203962.contigs.RAST.CDS.3742 or ERR1203962.contigs.RAST.CDS.255 | -
5-methyl-3-hydroxy-hexanoyl-ACP hydro-lyase | 5-methyl-3-hydroxy-hexanoyl-ACP → 5-methyl-trans-hex-2-enoyl-ACP + H2O | cytosol | 4.2.1.59 | - | -
5-methyl-trans-hex-2-enoyl-ACPNAD+ oxidoreductase (A-specific) | 5-methyl-trans-hex-2-enoyl-ACP + H+ + NADH → 5-methyl-hexanoyl-ACP + NAD+ | cytosol | 1.3.1.9 | ERR1203962.contigs.RAST.CDS.2635 | -
5-methyl-hexanoyl-ACPmalonyl-[acyl-carrier-protein] C-acyltransferase (decarboxylating) | 5-methyl-hexanoyl-ACP + H+ + Malonyl-[acyl-carrier protein] → 7-methyl-3-oxo-octanoyl-ACP + acyl carrier protein + CO2 | cytosol | 2.3.1.41 | ERR1203962.contigs.RAST.CDS.4351 and (ERR1203962.contigs.RAST.CDS.2050 or ERR1203962.contigs.RAST.CDS.819 or ERR1203962.contigs.RAST.CDS.2473 or ERR1203962.contigs.RAST.CDS.817) | -
7-methyl-3-oxo-octanoyl-ACPNADP+ oxidoreductase | 7-methyl-3-oxo-octanoyl-ACP + H+ + NADPH ⇌ 7-methyl-3-hydroxy-octanoyl-ACP + NADP+ | cytosol | 1.1.1.100 | ERR1203962.contigs.RAST.CDS.255 or ERR1203962.contigs.RAST.CDS.818 or ERR1203962.contigs.RAST.CDS.3742 | -
7-methyl-3-hydroxy-octanoyl-ACP hydro-lyase | 7-methyl-3-hydroxy-octanoyl-ACP → 7-methyl-trans-oct-2-enoyl-ACP + H2O | cytosol | 4.2.1.59 | - | -
7-methyl-trans-oct-2-enoyl-ACPNAD+ oxidoreductase (A-specific) | 7-methyl-trans-oct-2-enoyl-ACP + H+ + NADH → 7-methyl-octanoyl-ACP + NAD+ | cytosol | 1.3.1.9 | ERR1203962.contigs.RAST.CDS.2635 | -
7-methyl-octanoyl-ACPmalonyl-[acyl-carrier-protein] C-acyltransferase (decarboxylating) | 7-methyl-octanoyl-ACP + H+ + Malonyl-[acyl-carrier protein] → 9-methyl-3-oxo-decanoyl-ACP + acyl carrier protein + CO2 | cytosol | 2.3.1.41 | ERR1203962.contigs.RAST.CDS.4351 and (ERR1203962.contigs.RAST.CDS.2050 or ERR1203962.contigs.RAST.CDS.819 or ERR1203962.contigs.RAST.CDS.2473 or ERR1203962.contigs.RAST.CDS.817) | -
9-methyl-3-oxo-decanoyl-ACPNADP+ oxidoreductase | 9-methyl-3-oxo-decanoyl-ACP + H+ + NADPH ⇌ 9-methyl-3-hydroxy-decanoyl-ACP + NADP+ | cytosol | 1.1.1.100 | ERR1203962.contigs.RAST.CDS.255 or ERR1203962.contigs.RAST.CDS.818 or ERR1203962.contigs.RAST.CDS.3742 | -
9-methyl-3-hydroxy-decanoyl-ACP hydro-lyase | 9-methyl-3-hydroxy-decanoyl-ACP → 9-methyl-trans-dec-2-enoyl-ACP + H2O | cytosol | 4.2.1.59 | - | -
9-methyl-trans-dec-2-enoyl-ACPNAD+ oxidoreductase (A-specific) | 9-methyl-trans-dec-2-enoyl-ACP + H+ + NADH → 9-methyl-decanoyl-ACP + NAD+ | cytosol | 1.3.1.9 | ERR1203962.contigs.RAST.CDS.2635 | -
9-methyl-decanoyl-ACPmalonyl-[acyl-carrier-protein] C-acyltransferase (decarboxylating) | 9-methyl-decanoyl-ACP + H+ + Malonyl-[acyl-carrier protein] → 11-methyl-3-oxo-dodecanoyl-ACP + acyl carrier protein + CO2 | cytosol | 2.3.1.41 | (ERR1203962.contigs.RAST.CDS.817 or ERR1203962.contigs.RAST.CDS.2473 or ERR1203962.contigs.RAST.CDS.819 or ERR1203962.contigs.RAST.CDS.2050) and ERR1203962.contigs.RAST.CDS.4351 | -
11-methyl-3-oxo-dodecanoyl-ACPNADP+ oxidoreductase | 11-methyl-3-oxo-dodecanoyl-ACP + H+ + NADPH ⇌ 11-methyl-3-hydroxy-dodecanoyl-ACP + NADP+ | cytosol | 1.1.1.100 | ERR1203962.contigs.RAST.CDS.255 or ERR1203962.contigs.RAST.CDS.3742 or ERR1203962.contigs.RAST.CDS.818 | -
11-methyl-3-hydroxy-dodecanoyl-ACP hydro-lyase | 11-methyl-3-hydroxy-dodecanoyl-ACP → 11-methyl-trans-dodec-2-enoyl-ACP + H2O | cytosol | 4.2.1.59 | - | -
11-methyl-trans-dodec-2-enoyl-ACPNAD+ oxidoreductase (A-specific) | 11-methyl-trans-dodec-2-enoyl-ACP + H+ + NADH → 11-methyl-dodecanoyl-ACP + NAD+ | cytosol | 1.3.1.9 | ERR1203962.contigs.RAST.CDS.2635 | -
4-methyl-3-oxo-hexanoyl-ACPmalonyl-[acyl-carrier-protein] C-acyltransferase (decarboxylating) | 2-methylbutanoyl-ACP,2-methylbutyryl-ACP + H+ + Malonyl-[acyl-carrier protein] → 4-methyl-3-oxo-hexanoyl-ACP + acyl carrier protein + CO2 | cytosol | 2.3.1.41 | (ERR1203962.contigs.RAST.CDS.2050 or ERR1203962.contigs.RAST.CDS.817 or ERR1203962.contigs.RAST.CDS.2473 or ERR1203962.contigs.RAST.CDS.819) and ERR1203962.contigs.RAST.CDS.4351 | -
4-methyl-3-oxo-hexanoyl-ACPNADP+ oxidoreductase | 4-methyl-3-oxo-hexanoyl-ACP + H+ + NADPH ⇌ 4-methyl-3-hydroxy-hexanoyl-ACP + NADP+ | cytosol | 1.1.1.100 | ERR1203962.contigs.RAST.CDS.255 or ERR1203962.contigs.RAST.CDS.818 or ERR1203962.contigs.RAST.CDS.3742 | -
4-methyl-3-hydroxy-hexanoyl-ACP hydro-lyase | 4-methyl-3-hydroxy-hexanoyl-ACP → 4-methyl-trans-hex-2-enoyl-ACP + H2O | cytosol | 4.2.1.59 | - | -
4-methyl-trans-hex-2-enoyl-ACPNAD+ oxidoreductase (A-specific) | 4-methyl-trans-hex-2-enoyl-ACP + H+ + NADH → 4-methyl-hexanoyl-ACP + NAD+ | cytosol | 1.3.1.9 | ERR1203962.contigs.RAST.CDS.2635 | -
4-methyl-hexanoyl-ACPmalonyl-[acyl-carrier-protein] C-acyltransferase (decarboxylating) | 4-methyl-hexanoyl-ACP + H+ + Malonyl-[acyl-carrier protein] → 6-methyl-3-oxo-octanoyl-ACP + acyl carrier protein + CO2 | cytosol | 2.3.1.41 | ERR1203962.contigs.RAST.CDS.4351 and (ERR1203962.contigs.RAST.CDS.2050 or ERR1203962.contigs.RAST.CDS.2473 or ERR1203962.contigs.RAST.CDS.819 or ERR1203962.contigs.RAST.CDS.817) | -
6-methyl-3-oxo-octanoyl-ACPNADP+ oxidoreductase | 6-methyl-3-oxo-octanoyl-ACP + H+ + NADPH ⇌ 6-methyl-3-hydroxy-octanoyl-ACP + NADP+ | cytosol | 1.1.1.100 | ERR1203962.contigs.RAST.CDS.255 or ERR1203962.contigs.RAST.CDS.818 or ERR1203962.contigs.RAST.CDS.3742 | -
6-methyl-3-hydroxy-octanoyl-ACP hydro-lyase | 6-methyl-3-hydroxy-octanoyl-ACP → 6-methyl-trans-oct-2-enoyl-ACP + H2O | cytosol | 4.2.1.59 | - | -
6-methyl-trans-oct-2-enoyl-ACPNAD+ oxidoreductase (A-specific) | 6-methyl-trans-oct-2-enoyl-ACP + H+ + NADH → 6-methyl-octanoyl-ACP + NAD+ | cytosol | 1.3.1.9 | ERR1203962.contigs.RAST.CDS.2635 | -
6-methyl-octanoyl-ACPmalonyl-[acyl-carrier-protein] C-acyltransferase (decarboxylating) | 6-methyl-octanoyl-ACP + H+ + Malonyl-[acyl-carrier protein] → 8-methyl-3-oxo-decanoyl-ACP + acyl carrier protein + CO2 | cytosol | 2.3.1.41 | (ERR1203962.contigs.RAST.CDS.819 or ERR1203962.contigs.RAST.CDS.2473 or ERR1203962.contigs.RAST.CDS.817 or ERR1203962.contigs.RAST.CDS.2050) and ERR1203962.contigs.RAST.CDS.4351 | -
8-methyl-3-oxo-decanoyl-ACPNADP+ oxidoreductase | 8-methyl-3-oxo-decanoyl-ACP + H+ + NADPH ⇌ 8-methyl-3-hydroxy-decanoyl-ACP + NADP+ | cytosol | 1.1.1.100 | ERR1203962.contigs.RAST.CDS.255 or ERR1203962.contigs.RAST.CDS.818 or ERR1203962.contigs.RAST.CDS.3742 | -
8-methyl-3-hydroxy-decanoyl-ACP hydro-lyase | 8-methyl-3-hydroxy-decanoyl-ACP → 8-methyl-trans-dec-2-enoyl-ACP + H2O | cytosol | 4.2.1.59 | - | -
8-methyl-trans-dec-2-enoyl-ACPNAD+ oxidoreductase (A-specific) | 8-methyl-trans-dec-2-enoyl-ACP + H+ + NADH → 8-methyl-decanoyl-ACP + NAD+ | cytosol | 1.3.1.9 | ERR1203962.contigs.RAST.CDS.2635 | -
8-methyl-decanoyl-ACPmalonyl-[acyl-carrier-protein] C-acyltransferase (decarboxylating) | 8-methyl-decanoyl-ACP + H+ + Malonyl-[acyl-carrier protein] → 10-methyl-3-oxo-dodecanoyl-ACP + acyl carrier protein + CO2 | cytosol | 2.3.1.41 | ERR1203962.contigs.RAST.CDS.4351 and (ERR1203962.contigs.RAST.CDS.817 or ERR1203962.contigs.RAST.CDS.819 or ERR1203962.contigs.RAST.CDS.2473 or ERR1203962.contigs.RAST.CDS.2050) | -
10-methyl-3-oxo-dodecanoyl-ACPNADP+ oxidoreductase | 10-methyl-3-oxo-dodecanoyl-ACP + H+ + NADPH ⇌ 10-methyl-3-hydroxy-dodecanoyl-ACP + NADP+ | cytosol | 1.1.1.100 | ERR1203962.contigs.RAST.CDS.3742 or ERR1203962.contigs.RAST.CDS.818 or ERR1203962.contigs.RAST.CDS.255 | -
10-methyl-3-hydroxy-dodecanoyl-ACP hydro-lyase | 10-methyl-3-hydroxy-dodecanoyl-ACP → 10-methyl-trans-dodec-2-enoyl-ACP + H2O | cytosol | 4.2.1.59 | - | -
10-methyl-trans-dodec-2-enoyl-ACPNAD+ oxidoreductase (A-specific) | 10-methyl-trans-dodec-2-enoyl-ACP + H+ + NADH → 10-methyl-dodecanoyl-ACP + NAD+ | cytosol | 1.3.1.9 | ERR1203962.contigs.RAST.CDS.2635 | -
4-methyl-pentanoyl-ACPmalonyl-[acyl-carrier-protein] C-acyltransferase (decarboxylating) | 4-methyl-pentanoyl-ACP + H+ + Malonyl-[acyl-carrier protein] → 6-methyl-3-oxo-heptanoyl-ACP + acyl carrier protein + CO2 | cytosol | 2.3.1.41 | (ERR1203962.contigs.RAST.CDS.2050 or ERR1203962.contigs.RAST.CDS.817 or ERR1203962.contigs.RAST.CDS.819 or ERR1203962.contigs.RAST.CDS.2473) and ERR1203962.contigs.RAST.CDS.4351 | -
6-methyl-3-oxo-heptanoyl-ACPNADP+ oxidoreductase | 6-methyl-3-oxo-heptanoyl-ACP + H+ + NADPH ⇌ 6-methyl-3-hydroxy-heptanoyl-ACP + NADP+ | cytosol | 1.1.1.100 | ERR1203962.contigs.RAST.CDS.255 or ERR1203962.contigs.RAST.CDS.3742 or ERR1203962.contigs.RAST.CDS.818 | -
3-oxoacyl-[acyl-carrier-protein] synthase (n-C6:0) | Butyryl-ACP (n-C4:0ACP) + H+ + Malonyl-[acyl-carrier protein] → 3-Oxohexanoyl-[acyl-carrier protein] + acyl carrier protein + CO2 | cytosol | 2.3.1.41 | ERR1203962.contigs.RAST.CDS.4351 and (ERR1203962.contigs.RAST.CDS.2050 or ERR1203962.contigs.RAST.CDS.2473 or ERR1203962.contigs.RAST.CDS.819 or ERR1203962.contigs.RAST.CDS.817) | -
3-oxoacyl-[acyl-carrier-protein] reductase (n-C6:0) | 3-Oxohexanoyl-[acyl-carrier protein] + H+ + NADPH ⇌ (R)-3-Hydroxyhexanoyl-[acyl-carrier protein] + NADP+ | cytosol | 1.1.1.100 | ERR1203962.contigs.RAST.CDS.255 or ERR1203962.contigs.RAST.CDS.3742 or ERR1203962.contigs.RAST.CDS.818 | -
3-hydroxyacyl-[acyl-carrier-protein] dehydratase (n-C6:0) | (R)-3-Hydroxyhexanoyl-[acyl-carrier protein] → H2O + trans-Hex-2-enoyl-[acyl-carrier protein] | cytosol | 4.2.1.59 | - | -
enoyl-[acyl-carrier-protein] reductase (NADH) (n-C6:0) | H+ + NADH + trans-Hex-2-enoyl-[acyl-carrier protein] → Hexanoyl-ACP (n-C6:0ACP) + NAD+ | cytosol | 1.3.1.9 | ERR1203962.contigs.RAST.CDS.2635 | -
3-oxoacyl-[acyl-carrier-protein] synthase (n-C8:0) | H+ + Hexanoyl-ACP (n-C6:0ACP) + Malonyl-[acyl-carrier protein] → 3-Oxooctanoyl-[acyl-carrier protein] + acyl carrier protein + CO2 | cytosol | 2.3.1.41 | (ERR1203962.contigs.RAST.CDS.2050 or ERR1203962.contigs.RAST.CDS.817 or ERR1203962.contigs.RAST.CDS.819 or ERR1203962.contigs.RAST.CDS.2473) and ERR1203962.contigs.RAST.CDS.4351 | -
3-oxoacyl-[acyl-carrier-protein] reductase (n-C8:0) | 3-Oxooctanoyl-[acyl-carrier protein] + H+ + NADPH ⇌ (R)-3-Hydroxyoctanoyl-[acyl-carrier protein] + NADP+ | cytosol | 1.1.1.100 | ERR1203962.contigs.RAST.CDS.818 or ERR1203962.contigs.RAST.CDS.3742 or ERR1203962.contigs.RAST.CDS.255 | -
3-hydroxyacyl-[acyl-carrier-protein] dehydratase (n-C8:0) | (R)-3-Hydroxyoctanoyl-[acyl-carrier protein] → H2O + trans-Oct-2-enoyl-[acyl-carrier protein] | cytosol | 4.2.1.59 | - | -
enoyl-[acyl-carrier-protein] reductase (NADH) (n-C8:0) | H+ + NADH + trans-Oct-2-enoyl-[acyl-carrier protein] → NAD+ + Octanoyl-ACP (n-C8:0ACP) | cytosol | 1.3.1.9 | ERR1203962.contigs.RAST.CDS.2635 | -
6-methyl-heptanoyl-ACPmalonyl-[acyl-carrier-protein] C-acyltransferase (decarboxylating) | 6-methyl-heptanoyl-ACP + H+ + Malonyl-[acyl-carrier protein] → 8-methyl-3-oxo-nonanoyl-ACP + acyl carrier protein + CO2 | cytosol | 2.3.1.41 | (ERR1203962.contigs.RAST.CDS.2050 or ERR1203962.contigs.RAST.CDS.2473 or ERR1203962.contigs.RAST.CDS.819 or ERR1203962.contigs.RAST.CDS.817) and ERR1203962.contigs.RAST.CDS.4351 | -
8-methyl-3-oxo-nonanoyl-ACPNADP+ oxidoreductase | 8-methyl-3-oxo-nonanoyl-ACP + H+ + NADPH ⇌ 8-methyl-3-hydroxy-nonanoyl-ACP + NADP+ | cytosol | 1.1.1.100 | ERR1203962.contigs.RAST.CDS.255 or ERR1203962.contigs.RAST.CDS.3742 or ERR1203962.contigs.RAST.CDS.818 | -
8-methyl-nonanoyl-ACPmalonyl-[acyl-carrier-protein] C-acyltransferase (decarboxylating) | 8-methyl-nonanoyl-ACP + H+ + Malonyl-[acyl-carrier protein] → 10-methyl-3-oxo-undecanoyl-ACP + acyl carrier protein + CO2 | cytosol | 2.3.1.41 | ERR1203962.contigs.RAST.CDS.4351 and (ERR1203962.contigs.RAST.CDS.2050 or ERR1203962.contigs.RAST.CDS.819 or ERR1203962.contigs.RAST.CDS.2473 or ERR1203962.contigs.RAST.CDS.817) | -
10-methyl-3-oxo-undecanoyl-ACPNADP+ oxidoreductase | 10-methyl-3-oxo-undecanoyl-ACP + H+ + NADPH ⇌ 10-methyl-3-hydroxy-undecanoyl-ACP + NADP+ | cytosol | 1.1.1.100 | ERR1203962.contigs.RAST.CDS.818 or ERR1203962.contigs.RAST.CDS.3742 or ERR1203962.contigs.RAST.CDS.255 | -
beta-ketoacyl-ACP synthase | Acetyl-ACP + H+ + Malonyl-[acyl-carrier protein] → acyl carrier protein + Acetoacetyl-ACP + CO2 | cytosol | 2.3.1.41 | ERR1203962.contigs.RAST.CDS.4351 and (ERR1203962.contigs.RAST.CDS.817 or ERR1203962.contigs.RAST.CDS.2473 or ERR1203962.contigs.RAST.CDS.819 or ERR1203962.contigs.RAST.CDS.2050) | -
3-oxoacyl-[acyl-carrier-protein] reductase (n-C4:0) | Acetoacetyl-ACP + H+ + NADPH ⇌ (3R)-3-Hydroxyacyl-[acyl-carrier protein] + NADP+ | cytosol | 1.1.1.100 | ERR1203962.contigs.RAST.CDS.255 or ERR1203962.contigs.RAST.CDS.818 or ERR1203962.contigs.RAST.CDS.3742 | -
3-hydroxyacyl-[acyl-carrier-protein] dehydratase (n-C4:0) | (3R)-3-Hydroxyacyl-[acyl-carrier protein] → But-2-enoyl-[acyl-carrier protein] + H2O | cytosol | 4.2.1.59 | - | -
enoyl-[acyl-carrier-protein] reductase (NADH) (n-C4:0) | But-2-enoyl-[acyl-carrier protein] + H+ + NADH → Butyryl-ACP (n-C4:0ACP) + NAD+ | cytosol | 1.3.1.9 | ERR1203962.contigs.RAST.CDS.2635 | -
12-methyl-trans-tridec-2-enoyl-ACPNAD+ oxidoreductase (A-specific) | 12-methyl-trans-tridec-2-enoyl-ACP + H+ + NADH → 12-methyl-tridecanoyl-ACP + NAD+ | cytosol | 1.3.1.9 | ERR1203962.contigs.RAST.CDS.2635 | -
14-methyl-trans-pentadec-2-enoyl-ACPNAD+ oxidoreductase (A-specific) | 14-methyl-trans-pentadec-2-enoyl-ACP + H+ + NADH → 14-methyl-pentadecanoyl-ACP + NAD+ | cytosol | 1.3.1.9 | ERR1203962.contigs.RAST.CDS.2635 | -
4-methyl-trans-pent-2-enoyl-ACPNAD+ oxidoreductase (A-specific) | 4-methyl-trans-pent-2-enoyl-ACP + H+ + NADH → 4-methyl-pentanoyl-ACP + NAD+ | cytosol | 1.3.1.9 | ERR1203962.contigs.RAST.CDS.2635 | -
6-methyl-trans-hept-2-enoyl-ACPNAD+ oxidoreductase (A-specific) | 6-methyl-trans-hept-2-enoyl-ACP + H+ + NADH → 6-methyl-heptanoyl-ACP + NAD+ | cytosol | 1.3.1.9 | ERR1203962.contigs.RAST.CDS.2635 | -
8-methyl-trans-non-2-enoyl-ACPNAD+ oxidoreductase (A-specific) | 8-methyl-trans-non-2-enoyl-ACP + H+ + NADH → 8-methyl-nonanoyl-ACP + NAD+ | cytosol | 1.3.1.9 | ERR1203962.contigs.RAST.CDS.2635 | -
Fatty-Acid- Coenzyme A Ligase (Tetradecanoate) | ATP + CoA + tetradecanoate (n-C14:0) → AMP + Diphosphate + Tetradecanoyl-CoA (n-C14:0CoA) | cytosol | 6.2.1.3 | ERR1203962.contigs.RAST.CDS.4071 or ERR1203962.contigs.RAST.CDS.387 or ERR1203962.contigs.RAST.CDS.627 or ERR1203962.contigs.RAST.CDS.3504 or ERR1203962.contigs.RAST.CDS.2071 | -
C160 Fatty Acid Activation | ATP + CoA + Hexadecanoate (n-C16:0) → AMP + Palmitoyl-CoA (n-C16:0CoA) + Diphosphate | cytosol | 6.2.1.3 | ERR1203962.contigs.RAST.CDS.387 or ERR1203962.contigs.RAST.CDS.4071 or ERR1203962.contigs.RAST.CDS.2071 or ERR1203962.contigs.RAST.CDS.627 or ERR1203962.contigs.RAST.CDS.3504 | -
Fatty-Acid- Coenzyme A Ligase (Hexadecenoate) | ATP + CoA + Hexadecenoate (n-C16:1) ⇌ AMP + Hexadecenoyl-CoA (n-C16:1CoA) + Diphosphate | cytosol | - | ERR1203962.contigs.RAST.CDS.3504 or ERR1203962.contigs.RAST.CDS.627 or ERR1203962.contigs.RAST.CDS.2071 or ERR1203962.contigs.RAST.CDS.387 or ERR1203962.contigs.RAST.CDS.4071 | -
C180 Fatty Acid Activation | ATP + CoA + octadecanoate (n-C18:0) → AMP + Diphosphate + Stearoyl-CoA (n-C18:0CoA) | cytosol | 6.2.1.3 | ERR1203962.contigs.RAST.CDS.387 or ERR1203962.contigs.RAST.CDS.4071 or ERR1203962.contigs.RAST.CDS.3504 or ERR1203962.contigs.RAST.CDS.627 or ERR1203962.contigs.RAST.CDS.2071 | -
C181 Fatty Acid Activation | ATP + CoA + octadecenoate (n-C18:1) → AMP + Octadecenoyl-CoA (n-C18:1CoA) + Diphosphate | cytosol | 6.2.1.3 | ERR1203962.contigs.RAST.CDS.387 or ERR1203962.contigs.RAST.CDS.4071 or ERR1203962.contigs.RAST.CDS.627 or ERR1203962.contigs.RAST.CDS.3504 or ERR1203962.contigs.RAST.CDS.2071 | -
fatty-acid--CoA ligase (ANTEISO15) | ATP + CoA + Fatty acid (Anteiso-C15:0) ⇌ fa4coa,Anteiso-C15:0 CoA Anteisopentadecanoyl-CoA + AMP + Diphosphate | cytosol | 6.2.1.3 | ERR1203962.contigs.RAST.CDS.4071 or ERR1203962.contigs.RAST.CDS.387 or ERR1203962.contigs.RAST.CDS.3504 or ERR1203962.contigs.RAST.CDS.627 or ERR1203962.contigs.RAST.CDS.2071 | -
fatty-acid--CoA ligase (ANTEISO17) | ATP + CoA + Fatty acid (Anteiso-C17:0) ⇌ fa12coa,Anteiso-C17:0 CoA Anteisoheptadecanoyl-CoA + AMP + Diphosphate | cytosol | 6.2.1.3 | ERR1203962.contigs.RAST.CDS.2071 or ERR1203962.contigs.RAST.CDS.627 or ERR1203962.contigs.RAST.CDS.3504 or ERR1203962.contigs.RAST.CDS.387 or ERR1203962.contigs.RAST.CDS.4071 | -
fatty-acid--CoA ligase (ISO14) | ATP + CoA + Fatty acid (Iso-C14:0) ⇌ AMP + fa1coa,Iso-C14:0 CoA Isotetradecanoyl-CoA + Diphosphate | cytosol | 6.2.1.3 | ERR1203962.contigs.RAST.CDS.3504 or ERR1203962.contigs.RAST.CDS.627 or ERR1203962.contigs.RAST.CDS.2071 or ERR1203962.contigs.RAST.CDS.387 or ERR1203962.contigs.RAST.CDS.4071 | -
fatty-acid--CoA ligase (ISO15) | ATP + CoA + Fatty acid (Iso-C15:0) ⇌ AMP + fa3coa,Iso-C15:0 CoA Isopentadecanoyl-CoA + Diphosphate | cytosol | 6.2.1.3 | ERR1203962.contigs.RAST.CDS.3504 or ERR1203962.contigs.RAST.CDS.627 or ERR1203962.contigs.RAST.CDS.2071 or ERR1203962.contigs.RAST.CDS.4071 or ERR1203962.contigs.RAST.CDS.387 | -
fatty-acid--CoA ligase (ISO16) | ATP + CoA + Fatty acid (iso-C16:0) ⇌ AMP + fa6coa,Iso-C16:0 CoA Isohexadecanoyl-CoA + Diphosphate | cytosol | 6.2.1.3 | ERR1203962.contigs.RAST.CDS.627 or ERR1203962.contigs.RAST.CDS.3504 or ERR1203962.contigs.RAST.CDS.2071 or ERR1203962.contigs.RAST.CDS.4071 or ERR1203962.contigs.RAST.CDS.387 | -
fatty-acid--CoA ligase (ISO17) | ATP + CoA + Fatty acid (Iso-C17:0) ⇌ AMP + fa11coa, Iso-C17:0 CoA Isoheptadecanoyl-CoA + Diphosphate | cytosol | 6.2.1.3 | ERR1203962.contigs.RAST.CDS.2071 or ERR1203962.contigs.RAST.CDS.627 or ERR1203962.contigs.RAST.CDS.3504 or ERR1203962.contigs.RAST.CDS.387 or ERR1203962.contigs.RAST.CDS.4071 | -

Subsystem: Fatty acid synthesis